Organism: Levilactobacillus brevis LMT1-73, genome GCF_003813165.1 (Bacilli); 2 of 4 orthologous groups of one pathway present.

- SerA, Phosphoglycerate dehydrogenase (COG0111; EC 1.1.1.95): EGU21_RS03110 (WP_021742376.1, 330 aa), EGU21_RS10735 (WP_039105290.1, 315 aa)
- GlyA, Glycine/serine hydroxymethyltransferase (COG0112; EC 2.1.2.1): EGU21_RS06200 (WP_039105103.1, 413 aa)
Not found in this genome: SerC (COG1932), SerB (COG0560)

Pathway or system: Serine biosynthesis.
